MapMan bin: protein > synthesis > ribosome biogenesis > pre-rRNA processing and modifications > snoRNPs;protein > synthesis > ribosomal protein > eukaryotic
Species: Chlamydomonas reinhardtii
Database: MapMan bin assignment (MapMan 3, JGI v5.5)
Parent bin: protein > synthesis > ribosome biogenesis > pre-rRNA processing and modifications > snoRNPs;protein > synthesis > ribosomal protein
Child terms with annotated genes: protein > synthesis > ribosome biogenesis > pre-rRNA processing and modifications > snoRNPs;protein > synthesis > ribosomal protein > eukaryotic > 60S subunit (2)

protein > synthesis > ribosome biogenesis > pre-rRNA processing and modifications > snoRNPs;protein > synthesis > ribosomal protein > eukaryotic > 60S subunit (2):
CHLRE_16g690500v5, CHLRE_06g249250v5
